UDP-alpha-D-glucuronate biosynthesis in Arcticibacter tournemirensis

Class: Nucleotide-sugar biosynthesis. Proteins placed by automatic annotation (unreviewed entries).

Sub-pathway: UDP-alpha-D-glucuronate from UDP-alpha-D-glucose
Step 1 of 1: UDP-glucose 6-dehydrogenase (EC 1.1.1.22). Genes: F1649_11285 (A0A4Q0M637)
  UDP-alpha-D-glucose + 2 NAD(+) + H2O = UDP-alpha-D-glucuronate + 2 NADH + 3 H(+) [RHEA:23596]
